Organism: Asparagus officinalis
Source: MapMan bin assignment (PLAZA 5.0)

Genes assigned to this bin (1):
- evm.TU.AsparagusV1_10.686.V1.1

MapMan bin: Protein biosynthesis > ribosome biogenesis > small ribosomal subunit (SSU) > SSU processome > pre-40S ribosomal subunit nuclear assembly > UtpA module > assembly factor (SWA1)
Identifier: 17.1.3.2.1.2.3
Parent bin: Protein biosynthesis > ribosome biogenesis > small ribosomal subunit (SSU) > SSU processome > pre-40S ribosomal subunit nuclear assembly > UtpA module
